guanosine ribonucleotides de novo biosynthesis

Organism: Aquilegia coerulea
Source: AcoeruleaCyc enzyme list, placed on PMN pathways by enzyme name (computationally predicted pathway/genome database)

Reactions in order:
1. IMP + H2O + NAD+ <=> XMP + NADH + H+ (EC 1.1.1.205; IMP-DEHYDROG-RXN)
   enzyme: inosine 5'-monophosphate dehydrogenase, encoded by Aqcoe2G026200
2. XMP + H2O + L-glutamine + ATP => 2 H+ + L-glutamate + GMP + diphosphate + AMP (EC 6.3.5.2; GMP-SYN-GLUT-RXN)
   enzyme: xanthosine-5'-phosphate:L-glutamine amido-ligase (AMP-forming), encoded by Aqcoe2G314300, Aqcoe7G032900
3. ATP + GMP <=> ADP + GDP (EC 2.7.4.8; GUANYL-KIN-RXN)
   enzyme: guanylate kinase, encoded by Aqcoe2G021200, Aqcoe7G017400
4. ATP + GDP => ADP + GTP (EC 2.7.4.6; GDPKIN-RXN)
   no enzyme is linked to this step in the database

Genes (5): Aqcoe2G026200, Aqcoe2G314300, Aqcoe7G032900, Aqcoe2G021200, Aqcoe7G017400

Identifier: PWY-7221
Pathway class: Purine Riboucleotide De Novo Biosynthesis
Part of: superpathway of purine nucleotides de novo biosynthesis I; superpathway of guanosine nucleotides de novo biosynthesis I
Linked pathways: IMP -> Inosine-5'-phosphate Biosynthesis; GDP -> guanosine deoxyribonucleotides de novo biosynthesis I; GTP -> guanosine deoxyribonucleotides de novo biosynthesis II
Evidence in the reference record: experimental

Summary (from the reference record of this pathway):
The first purine nucleotide that is synthesized de novo is IMP. IMP is converted to XMP by the enzyme inosine 5'-monophosphate dehydrogenase, and the latter is converted to the first guanosine nucleotide, GMP, by the action of GMP synthetase, an enzyme that can use either glutamine or ammonia as substrate. GMP is phosphorylated to GDP and subsequently to GTP by the enzymes guanylate kinase and nucleoside diphosphate kinase, respectively. In bacterial systems genetic studies indicate that the majority of de novo purine biosynthetic genes are unlinked but may act as a single unit of regulation controlled by the `purR' repressor protein [PMID 2404765].
